Organism: Halobacterium hubeiense. Proteins placed by automatic annotation (unreviewed entries).

Sub-pathway: L-homocysteine from S-adenosyl-L-homocysteine
Step 1 of 1: adenosylhomocysteinase (EC 3.13.2.1). Genes: ahcY (HHUB_3610, A0A0U5D0Z4)
  S-adenosyl-L-homocysteine + H2O = L-homocysteine + adenosine [RHEA:21708]

Pathway: L-homocysteine biosynthesis (amino-acid biosynthesis) in Halobacterium hubeiense.
